One subsystem of Path2Models BMID000000141799, a genome-scale metabolic model of Pan troglodytes: 6 reactions and 5 genes.
The model assigns no subsystems; reactions are grouped by the KEGG pathway of their KEGG reaction, so a group may be only a fragment of its pathway. Arrows are two-way because the pipeline did not curate directions.

reaction | equation | compartment | EC | gene rule | PMID
trans-3-Chloro-2-propene-1-ol:NAD+ oxidoreductase | H(+) + NADH(2-) + trans-3-Chloroallyl aldehyde <-> 3-chloroprop-2-en-1-ol + NAD(+) | intracellular | 1.1.1.1 | ADH5 | -
cis-3-chloro-2-propene-1-ol:NAD+ oxidoreductase | H(+) + NADH(2-) + cis-3-Chloroallyl aldehyde <-> cis-3-chloroprop-2-en-1-ol + NAD(+) | intracellular | 1.1.1.1 | ADH5 | -
Chloroacetaldehyde:NAD+ oxidoreductase | 2 H(+) + NADH(2-) + chloroacetate <-> chloroacetaldehyde + H2O + NAD(+) | intracellular | 1.2.1.-, 1.2.1.3 | ACAD10 or ALDH3A2 or ALDH1B1 | -
R05237 | H2O + trans-3-Chloroallyl aldehyde <-> 2 H(+) + 3-chloroacrylate | intracellular | 1.2.1.3 | ACAD10 or ALDH3A2 or ALDH1B1 | -
R05238 | H2O + cis-3-Chloroallyl aldehyde <-> 2 H(+) + cis-3-Chloroacrylic acid | intracellular | 1.2.1.3 | ACAD10 or ALDH3A2 or ALDH1B1 | -
ethylene oxide hydrolase | H2O + oxirane <-> ethylene glycol | intracellular | 3.3.2.10 | EPHX2 | -

Genes: ADH5, ACAD10, ALDH3A2, ALDH1B1, EPHX2

Subsystem: Chloroalkane and chloroalkene degradation